D-tagatose 6-phosphate degradation in Clostridium thermobutyricum

Class: Carbohydrate metabolism. Proteins placed by automatic annotation (unreviewed entries).

Sub-pathway: D-glyceraldehyde 3-phosphate and glycerone phosphate from D-tagatose 6-phosphate
Step 1 of 2: tagatose-6-phosphate kinase (EC 2.7.1.144). Genes: HMPREF1092_00242 (N9WIY7)
  D-tagatofuranose 6-phosphate + ATP = D-tagatofuranose 1,6-bisphosphate + ADP + H(+) [RHEA:12420]

Not placed at a step:
Other members. Genes: HMPREF1092_02144 (N9XYI2)
